Pathway: Glycine, serine and threonine metabolism - Kwoniella newhampshirensis
KEGG pathway kne00260
Organism: Kwoniella newhampshirensis (Eukaryotes > Fungi > Basidiomycetes > Tremellomycetes)
Derived from the reference map by orthology, which does not show that the pathway is active here.
Class: Metabolism > Amino acid metabolism

Threonine biosynthesis, aspartate => homoserine => threonine (module M00018, complete in this genome):
1. L-Aspartate => 4-Phospho-L-aspartate. ATP + L-Aspartate <=> ADP + 4-Phospho-L-aspartate (R00480, EC 2.7.2.4). Catalysed by aspartate kinase: IAR55_003990 (92181248).
2. 4-Phospho-L-aspartate => L-Aspartate 4-semialdehyde. L-Aspartate 4-semialdehyde + Orthophosphate + NADP+ <=> 4-Phospho-L-aspartate + NADPH + H+ (R02291, EC 1.2.1.11). Catalysed by aspartate-semialdehyde dehydrogenase: IAR55_001597 (92178856).
3. L-Aspartate 4-semialdehyde <=> L-Homoserine. L-Homoserine + NAD+ <=> L-Aspartate 4-semialdehyde + NADH + H+ (R01773, EC 1.1.1.3). Catalysed by homoserine dehydrogenase: IAR55_005438 (92182696). Alternatively: L-Homoserine + NADP+ <=> L-Aspartate 4-semialdehyde + NADPH + H+ (R01775, EC 1.1.1.3). Catalysed by homoserine dehydrogenase: IAR55_005438.
4. L-Homoserine => O-Phospho-L-homoserine. ATP + L-Homoserine <=> ADP + O-Phospho-L-homoserine (R01771, EC 2.7.1.39). Catalysed by homoserine kinase: IAR55_001366 (92178625).
5. O-Phospho-L-homoserine => L-Threonine. O-Phospho-L-homoserine + H2O <=> L-Threonine + Orthophosphate (R01466, EC 4.2.3.1). Catalysed by threonine synthase: IAR55_000559 (92177819).

Glycine cleavage system (module M00621, complete in this genome):
1. Glycine + Lipoylprotein <=> [Protein]-S8-aminomethyldihydrolipoyllysine + CO2 (R03425, EC 1.4.4.2). Catalysed by glycine cleavage system P protein (glycine dehydrogenase): IAR55_002326 (92179585).
2. [Protein]-S8-aminomethyldihydrolipoyllysine + Tetrahydrofolate <=> Dihydrolipoylprotein + 5,10-Methylenetetrahydrofolate + Ammonia (R04125, EC 2.1.2.10). Catalysed by glycine cleavage system T protein (aminomethyltransferase): IAR55_000956 (92178215).
3. Dihydrolipoylprotein => Lipoylprotein. Dihydrolipoylprotein + NAD+ <=> Lipoylprotein + NADH + H+ (R03815, EC 1.8.1.4). Catalysed by dihydrolipoyl dehydrogenase: IAR55_005832 (92183090).
4. From the substrate of step 2: Glycine + Tetrahydrofolate => Ammonia + 5,10-Methylenetetrahydrofolate. Glycine + Tetrahydrofolate + NAD+ <=> 5,10-Methylenetetrahydrofolate + Ammonia + CO2 + NADH + H+ (R01221, EC 1.4.1.27). Catalysed by glycine cleavage system P protein (glycine dehydrogenase): IAR55_002326; dihydrolipoyl dehydrogenase: IAR55_005832; glycine cleavage system T protein (aminomethyltransferase): IAR55_000956; glycine cleavage system H protein: IAR55_003113 (92180371).

Cysteine biosynthesis, homocysteine + serine => cysteine (module M00338, complete in this genome):
1. L-Serine + L-Homocysteine => L-Cystathionine. L-Serine + L-Homocysteine <=> L-Cystathionine + H2O (R01290, EC 4.2.1.22). Catalysed by cystathionine beta-synthase: IAR55_004425 (92181683).
2. L-Cystathionine <=> L-Cysteine. L-Cystathionine + H2O <=> L-Cysteine + Ammonia + 2-Oxobutanoate (R01001, EC 4.4.1.1). Catalysed by cystathionine gamma-lyase: IAR55_003044 (92180302).

Betaine degradation, bacteria, betaine => pyruvate (module M00975, partly present):
1. Betaine => N,N-Dimethylglycine. Reaction R13016. No gene is listed for this step.
2. N,N-Dimethylglycine => Sarcosine. Reaction R01564 or R01565 or R13028. No gene is listed for this step.
3. Sarcosine => Glycine. Sarcosine + H2O + Oxygen <=> Glycine + Formaldehyde + Hydrogen peroxide (R00610, EC 1.5.3.1). Catalysed by sarcosine oxidase / L-pipecolate oxidase: IAR55_000033 (92177293), IAR55_000649 (92177909), IAR55_000688 (92177948), IAR55_001833 (92179092), IAR55_005595 (92182853).
4. Glycine <=> L-Serine. 5,10-Methylenetetrahydrofolate + Glycine + H2O <=> Tetrahydrofolate + L-Serine (R00945, EC 2.1.2.1). Catalysed by glycine hydroxymethyltransferase: IAR55_005244 (92182502).
5. L-Serine => Pyruvate. L-Serine <=> Pyruvate + Ammonia (R00220, EC 4.3.1.17, 4.3.1.19). Catalysed by threonine dehydratase: IAR55_003196 (92180454), IAR55_006191 (92183449); L-serine/L-threonine ammonia-lyase: IAR55_003746 (92181004).

Serine biosynthesis, glycerate-3P => serine (module M00020, partly present):
1. 3-Phospho-D-glycerate <=> 3-Phosphonooxypyruvate. 3-Phospho-D-glycerate + NAD+ <=> 3-Phosphonooxypyruvate + NADH + H+ (R01513, EC 1.1.1.95). Catalysed by D-3-phosphoglycerate dehydrogenase / 2-oxoglutarate reductase: IAR55_004358 (92181616).
2. 3-Phosphonooxypyruvate <=> O-Phospho-L-serine. O-Phospho-L-serine + 2-Oxoglutarate <=> 3-Phosphonooxypyruvate + L-Glutamate (R04173, EC 2.6.1.52). Catalysed by phosphoserine aminotransferase: IAR55_002483 (92179741).
3. O-Phospho-L-serine => L-Serine. Reaction R00582. No gene is listed for this step.

Further reactions:
- Betaine aldehyde => Betaine. Betaine aldehyde + NAD+ + H2O <=> Betaine + NADH + 2 H+ (R02565, EC 1.2.1.8). Catalysed by aldehyde dehydrogenase family 7 member A1: IAR55_004299 (92181557).
- Betaine aldehyde => Betaine. Betaine aldehyde + NADP+ + H2O <=> Betaine + NADPH + 2 H+ (R02566, EC 1.2.1.8). Catalysed by aldehyde dehydrogenase family 7 member A1: IAR55_004299.
- L-Threonine <=> Glycine. L-Threonine <=> Glycine + Acetaldehyde (R00751, EC 4.1.2.48). Catalysed by threonine aldolase: IAR55_000995 (92178254).
- Glycine => Glyoxylate. Glycine + H2O + Oxygen <=> Glyoxylate + Ammonia + Hydrogen peroxide (R00366, EC 1.4.3.3). Catalysed by D-amino-acid oxidase: IAR55_003209 (92180467), IAR55_004745 (92182003), IAR55_006856 (92184114).
- Aminoacetone => Methylglyoxal. Aminoacetone + H2O + Oxygen <=> Methylglyoxal + Ammonia + Hydrogen peroxide (R02529, EC 1.4.3.21). Catalysed by primary-amine oxidase: IAR55_000004 (92177264), IAR55_000648 (92177908), IAR55_003336 (92180594), IAR55_005560 (92182818), IAR55_007154 (92184412).
- Glycine <=> Glyoxylate. Glycine + 2-Oxoglutarate <=> Glyoxylate + L-Glutamate (R00372, EC 2.6.1.44). Catalysed by alanine-glyoxylate transaminase / serine-glyoxylate transaminase / serine-pyruvate transaminase: IAR55_001918 (92179177).
- Glycine => 5-Aminolevulinate. Succinyl-CoA + Glycine <=> 5-Aminolevulinate + CoA + CO2 (R00830, EC 2.3.1.37). Catalysed by 5-aminolevulinate synthase: IAR55_000148 (92177408).
- Glycine <=> L-Allothreonine. L-Allothreonine <=> Glycine + Acetaldehyde (R06171, EC 4.1.2.48). Catalysed by threonine aldolase: IAR55_000995.
- L-Allothreonine => L-2-Amino-3-oxobutanoic acid. L-Allothreonine + NADP+ <=> L-2-Amino-3-oxobutanoic acid + NADPH + H+ (R10851, EC 1.1.1.381). Catalysed by 3-hydroxy acid dehydrogenase / malonic semialdehyde reductase: IAR55_000518 (92177778), IAR55_005557 (92182815).
- L-Threonine => 2-Oxobutanoate. L-Threonine <=> 2-Oxobutanoate + Ammonia (R00996, EC 4.3.1.19). Catalysed by threonine dehydratase: IAR55_003196, IAR55_006191; L-serine/L-threonine ammonia-lyase: IAR55_003746.
- L-Serine <=> Hydroxypyruvate. L-Serine + Pyruvate <=> Hydroxypyruvate + L-Alanine (R00585, EC 2.6.1.51). Catalysed by alanine-glyoxylate transaminase / serine-glyoxylate transaminase / serine-pyruvate transaminase: IAR55_001918.
- L-Serine <=> Glycine. L-Serine + Glyoxylate <=> Hydroxypyruvate + Glycine (R00588, EC 2.6.1.45). Catalysed by alanine-glyoxylate transaminase / serine-glyoxylate transaminase / serine-pyruvate transaminase: IAR55_001918.
- D-Serine <=> Pyruvate. D-Serine <=> Pyruvate + Ammonia (R00221, EC 4.3.1.18). Catalysed by D-serine ammonia-lyase: IAR55_006336 (92183594).
- L-Serine => L-Cysteine. L-Serine + Hydrogen sulfide <=> L-Cysteine + H2O (R00891, EC 4.2.1.22). Catalysed by cystathionine beta-synthase: IAR55_004425.
- L-Serine => Phosphatidylserine. CDP-diacylglycerol + L-Serine <=> CMP + Phosphatidylserine (R01800, EC 2.7.8.8). Catalysed by CDP-diacylglycerol---serine O-phosphatidyltransferase: IAR55_002460 (92179718).
- L-Serine => L-Tryptophan. L-Serine + Indoleglycerol phosphate <=> L-Tryptophan + D-Glyceraldehyde 3-phosphate + H2O (R02722, EC 4.2.1.20). Catalysed by tryptophan synthase: IAR55_004388 (92181646).
- D-Glycerate <=> Hydroxypyruvate. D-Glycerate + NAD+ <=> Hydroxypyruvate + NADH + H+ (R01388, EC 1.1.1.81). Catalysed by glyoxylate/hydroxypyruvate reductase: IAR55_001196 (92178455).
- D-Glycerate <=> Hydroxypyruvate. D-Glycerate + NADP+ <=> Hydroxypyruvate + NADPH + H+ (R01392, EC 1.1.1.79, 1.1.1.81). Catalysed by glyoxylate/hydroxypyruvate reductase: IAR55_001196.
- 2-Phospho-D-glycerate <=> 3-Phospho-D-glycerate (R01518, EC 5.4.2.12). Catalysed by 2,3-bisphosphoglycerate-independent phosphoglycerate mutase: IAR55_006261 (92183519).

Modules complete in this genome:
- Cysteine biosynthesis, homocysteine + serine => cysteine (M00338)
- Threonine biosynthesis, aspartate => homoserine => threonine (M00018)
- Glycine cleavage system (M00621)
